Xylan biosynthesis

Organism: Sesamum indicum
Source: Plant Reactome R-SIN-5654909; GO: xylan biosynthetic process (GO:0045492)

Inferred computationally, by protein orthology, from the curated rice pathway; names of forms and residue numbers follow that pathway's proteins.

Parent pathway: Carbohydrate metabolism

Steps (the source gives no order; links and order are inferred where one step's product is used by another):

Reaction 1: (1->4)-beta-D-xylan [Golgi lumen]->(1->4)-beta-D-xylan (n+1) [Golgi lumen]
Inputs: (1->4)-beta-D-xylan + UDP-Xyl
Outputs: (1->4)-beta-D-xylan (n+1) + UDP
Takes place in: Golgi lumen
Enzyme or catalyst: glycotransferase family GT43, 1,4-beta-D-xylan synthase activity (EC 2.4.2.24)
Where:
  UDP-Xyl = UDP-alpha-D-xylose(2-)
  (1->4)-beta-D-xylan (n+1) = (1->4)-beta-D-xylan
  glycotransferase family GT43 = any of SIN_1006371, SIN_1005496
Followed by: step 2

Reaction 2: (1->4)-beta-D-xylan (n+1) [Golgi lumen]->glucuronoxylan [Golgi lumen]
Inputs: (1->4)-beta-D-xylan (n+1) + UDP-GlcA
Outputs: glucuronoxylan + UDP
Takes place in: Golgi lumen
Enzyme or catalyst: Homologues of GUX2 like (LOC_Os03g08600), glucuronoxylan glucuronosyltransferase activity
Where:
  UDP-GlcA = UDP-alpha-D-glucuronate(3-)
  Homologues of GUX2 like (LOC_Os03g08600) = any of SIN_1011712, LOC105159173

Participating genes (4): LOC105159173, SIN_1005496, SIN_1006371, SIN_1011712